Organism: Solanum tuberosum
Source: PotatoCyc table of 20230103 (computationally predicted pathway/genome database)

Steps:
1. ATP + β-D-fructofuranose 6-phosphate => H+ + ADP + β-D-fructofuranose 1,6-bisphosphate (EC 2.7.1.11)
   enzyme: 6-phosphofructokinase, encoded by Soltu.DM.03G014590, Soltu.DM.03G020510, Soltu.DM.04G008590, Soltu.DM.04G010190, Soltu.DM.04G028370, Soltu.DM.04G028710, Soltu.DM.04G035670, Soltu.DM.07G014940, Soltu.DM.08G014240, Soltu.DM.08G014270, Soltu.DM.08G024430, Soltu.DM.11G003190, Soltu.DM.12G004480
2. β-D-fructofuranose 6-phosphate + diphosphate => H+ + phosphate + β-D-fructofuranose 1,6-bisphosphate (EC 2.7.1.90)
   enzyme: diphosphate:fructose-6-phosphate 1-phosphotransferase, encoded by Soltu.DM.02G020660, Soltu.DM.04G038140, Soltu.DM.07G016410, Soltu.DM.12G004610, Soltu.DM.12G020800
3. β-D-fructofuranose 1,6-bisphosphate <=> glycerone phosphate + D-glyceraldehyde 3-phosphate (EC 4.1.2.13)
   enzyme: fructose-bisphosphate aldolase, encoded by Soltu.DM.01G050210, Soltu.DM.02G006160, Soltu.DM.02G024280, Soltu.DM.05G004320, Soltu.DM.07G027740, Soltu.DM.09G004030, Soltu.DM.10G016600, Soltu.DM.10G024820
   follows step 1
4. glycerone phosphate <=> D-glyceraldehyde 3-phosphate (EC 5.3.1.1)
   enzyme: triose-phosphate isomerase, encoded by Soltu.DM.01G050700, Soltu.DM.04G005420, Soltu.DM.04G007490, Soltu.DM.06G004160, Soltu.DM.09G018800, Soltu.DM.10G016940
5. D-glyceraldehyde 3-phosphate + phosphate + NAD+ <=> H+ + 3-phospho-D-glyceroyl phosphate + NADH (EC 1.2.1.12)
   enzyme: glyceraldehyde 3-phosphate dehydrogenase, encoded by GAPC
   enzyme: glyceraldehyde-3-phosphate dehydrogenase, encoded by Soltu.DM.03G024400, Soltu.DM.05G007990, Soltu.DM.05G010790, Soltu.DM.05G010800, Soltu.DM.05G010810, Soltu.DM.06G027160, Soltu.DM.10G000600
   follows step 3
6. 3-phospho-D-glyceroyl phosphate + ADP <=> 3-phospho-D-glycerate + ATP (EC 2.7.2.3)
   enzyme: phosphoglycerate kinase, encoded by Soltu.DM.07G028580, Soltu.DM.07G028590, Soltu.DM.09G005470
7. D-glyceraldehyde 3-phosphate + NADP+ + H2O => 2 H+ + 3-phospho-D-glycerate + NADPH (EC 1.2.1.9)
   enzyme: NADP-dependent glyceraldehyde-3-phosphate dehydrogenase, encoded by Soltu.DM.07G000470
   follows step 4
8. 3-phospho-D-glycerate <=> 2-phospho-D-glycerate (EC 5.4.2.12)
   enzyme: 2,3-bisphosphoglycerate-independent phosphoglycerate mutase, encoded by Soltu.DM.06G004410, Soltu.DM.07G014610
   follows step 6
9. 2-phospho-D-glycerate <=> phosphoenolpyruvate + H2O (EC 4.2.1.11)
   enzyme: enolase, encoded by Soltu.DM.03G028540, Soltu.DM.04G002430, Soltu.DM.06G031960, Soltu.DM.08G016700, Soltu.DM.09G004270, Soltu.DM.09G022420, Soltu.DM.10G022110
10. H+ + phosphoenolpyruvate + ADP => pyruvate + ATP (EC 2.7.1.40)
   enzyme: pyruvate kinase, encoded by Soltu.DM.01G015430, Soltu.DM.01G046170, Soltu.DM.03G023100, Soltu.DM.04G004650, Soltu.DM.06G013720, Soltu.DM.08G022990, Soltu.DM.09G004480, Soltu.DM.09G025440, Soltu.DM.10G024660, Soltu.DM.11G005100, Soltu.DM.11G005200

Genes (64): Soltu.DM.03G014590, Soltu.DM.03G020510, Soltu.DM.04G008590, Soltu.DM.04G010190, Soltu.DM.04G028370, Soltu.DM.04G028710, Soltu.DM.04G035670, Soltu.DM.07G014940, Soltu.DM.08G014240, Soltu.DM.08G014270, Soltu.DM.08G024430, Soltu.DM.11G003190, Soltu.DM.12G004480, Soltu.DM.02G020660, Soltu.DM.04G038140, Soltu.DM.07G016410, Soltu.DM.12G004610, Soltu.DM.12G020800, Soltu.DM.01G050210, Soltu.DM.02G006160, Soltu.DM.02G024280, Soltu.DM.05G004320, Soltu.DM.07G027740, Soltu.DM.09G004030, Soltu.DM.10G016600, Soltu.DM.10G024820, Soltu.DM.01G050700, Soltu.DM.04G005420, Soltu.DM.04G007490, Soltu.DM.06G004160, Soltu.DM.09G018800, Soltu.DM.10G016940, GAPC, Soltu.DM.03G024400, Soltu.DM.05G007990, Soltu.DM.05G010790, Soltu.DM.05G010800, Soltu.DM.05G010810, Soltu.DM.06G027160, Soltu.DM.10G000600, Soltu.DM.07G028580, Soltu.DM.07G028590, Soltu.DM.09G005470, Soltu.DM.07G000470, Soltu.DM.06G004410, Soltu.DM.07G014610, Soltu.DM.03G028540, Soltu.DM.04G002430, Soltu.DM.06G031960, Soltu.DM.08G016700, Soltu.DM.09G004270, Soltu.DM.09G022420, Soltu.DM.10G022110, Soltu.DM.01G015430, Soltu.DM.01G046170, Soltu.DM.03G023100, Soltu.DM.04G004650, Soltu.DM.06G013720, Soltu.DM.08G022990, Soltu.DM.09G004480, Soltu.DM.09G025440, Soltu.DM.10G024660, Soltu.DM.11G005100, Soltu.DM.11G005200

The pathway described above is: glycolysis IV

Identifier: PWY-1042
Synonyms: glycolysis 4
Pathway class: Glycolysis
Part of: superpathway of cytosolic glycolysis (plants), pyruvate dehydrogenase and TCA cycle
Linked pathways: β-D-fructofuranose 6-phosphate -> sucrose degradation III (sucrose invertase)
Evidence in the reference record: computational

Summary (from the reference record of this pathway):
General Background Glycolysis, which was first studied as a pathway for the utilization of glucose, is one of the components of central metabolism, the other two being the pentose phosphate pathway and the TCA cycle II (plants and fungi). As such, its functioning is essential under all conditions of growth because it produces six (β-D-glucose 6-phosphate, β-D-fructofuranose 6-phosphate, glycerone phosphate, 3-phospho-D-glycerate, phosphoenolpyruvate, and pyruvate) of the 13 precursor metabolites that are the starting materials for the biosynthesis of building blocks for macromolecules and other needed small molecules. Glycolysis can be found, if at least in part, in all organisms. Glycolysis has evolved as a catabolic anaerobic pathway that fulfills two essential functions: i) it oxidizes hexoses to generate ATP, reductants and pyruvate, and ii) it is an amphibolic pathway (pathway that involves both catabolism and anabolism) because it can reversibly produce hexoses from various low-molecular weight molecules. Because various degradation pathways feed into glycolysis at many different points, glycolysis or portions of it run in the forward or reverse direction, depending on the carbon source being utilized, in order to satisfy the cell's need for precursor metabolites. This switching of direction is possible because all but two of the enzymatic reactions comprising glycolysis are reversible, and the conversions catalyzed by the two exceptions are rendered functionally reversible by other enzymes (fructose-1,6-bisphosphatase I and phosphoenolpyruvate synthetase) that catalyze different irreversible reactions flowing in the opposite direction. About This Pathway In plants, glycolysis is the predominant pathway fueling respiration (see TCA cycle I (prokaryotic)) because, unlike animal mitochondria, plant mitochondria rarely respire fatty acids. In plants, this pathway occurs in two different subcellular locations: the cytosol and plastids, which are the sites of sucrose degradation III (sucrose invertase) and starch degradation I, respectively. Whereas the plastidic glycolysis pathway (see glycolysis I (from glucose 6-phosphate)) is identical to the conventional microbial glycolysis, the cytosolic pathway (i.e. this pathway) is slightly modified. These pathways can interact with one another though the action of highly selective transporters present in the inner plastid envelope. In chloroplasts in the dark, as well as in plastids of non-photosynthetic tissues, the primary function of glycolysis I (from glucose 6-phosphate) is the degradation of starch to generate carbon skeletons, reductants and ATP for anabolic pathways such as that of fatty acid biosynthesis initiation (type II) via pyruvate decarboxylation to acetyl CoA I. In the cytosol, the same products are generated from the degradation of sucrose. In the cytosol, there are two alternative reactions to the plastidic pathway: EC 2.7.1.90 and EC 1.2.1.9. The former represents an alternative to EC 2.7.1.11; this reaction utilizes diphosphate rather than ATP to convert β-D-fructofuranose 6-phosphate to β-D-fructofuranose 1,6-bisphosphate. The plant cytosol lacks soluble inorganic alkaline pyrophosphatases (PPiases) and, consequently, contains higher concentrations of diphosphate (up to 0.3 mM ). It has been proposed that the utilization of pyrophosphate rather than that of ATP in glycolysis is favored under nutritional Pi deprivation or oxygen deficiency [PMID 15012287]. The latter reaction, EC 1.2.1.9, provides a bypass between D-glyceraldehyde 3-phosphate and 3-phospho-D-glycerate, which allows for their conversion without phosphorylation by a non-phosphorylating glyceraldehyde 3-P dehydrogenase [PMID 15012287, 16927206]. This reaction produces NADPH but not ATP.
